Dimethylallyl diphosphate biosynthesis in [Brevibacterium] flavum

Class: Isoprenoid biosynthesis. Proteins placed by automatic annotation (unreviewed entries).

Sub-pathway: dimethylallyl diphosphate from (2E)-4-hydroxy-3-methylbutenyl diphosphate
Step 1 of 1: 4-hydroxy-3-methylbut-2-enyl diphosphate reductase (EC 1.17.7.4). Genes: ispH (YH66_05670, A0A0F6WQ62)
  isopentenyl diphosphate + 2 oxidized [2Fe-2S]-[ferredoxin] + H2O = (2E)-4-hydroxy-3-methylbut-2-enyl diphosphate + 2 reduced [2Fe-2S]-[ferredoxin] + 2 H(+) [RHEA:24488]
  dimethylallyl diphosphate + 2 oxidized [2Fe-2S]-[ferredoxin] + H2O = (2E)-4-hydroxy-3-methylbut-2-enyl diphosphate + 2 reduced [2Fe-2S]-[ferredoxin] + 2 H(+) [RHEA:24825]

Sub-pathway: dimethylallyl diphosphate from isopentenyl diphosphate
Step 1 of 1: isopentenyl-diphosphate Delta-isomerase (EC 5.3.3.2). Genes: idi (YH66_11150, A0A0F6SRJ5)
  isopentenyl diphosphate = dimethylallyl diphosphate [RHEA:23284]
